Organism: Empedobacter tilapiae. Proteins placed by automatic annotation (unreviewed entries).

Sub-pathway: pyridoxal 5'-phosphate from pyridoxine 5'-phosphate
Step 1 of 1: pyridoxal 5'-phosphate synthase (EC 1.4.3.5). Genes: pdxH (E4J94_13675, A0A4Z1BFZ6)
  pyridoxine 5'-phosphate + O2 = pyridoxal 5'-phosphate + H2O2 [RHEA:15149]
  pyridoxamine 5'-phosphate + O2 + H2O = pyridoxal 5'-phosphate + H2O2 + NH4(+) [RHEA:15817]

Pathway: pyridoxal 5'-phosphate salvage (cofactor metabolism) in Empedobacter tilapiae.
